Methionine biosynthesis in Haloquadratum walsbyi C23 DSM 16854 C23

Genome GCF_000237865.1 (Euryarchaeota); 5 of 10 orthologous groups present.

- ThrA, Homoserine dehydrogenase (COG0460; EC 1.1.1.3): HQRW_RS13080 (WP_014556967.1, 324 aa)
  (1) L-homoserine + NAD(+) = L-aspartate 4-semialdehyde + NADH + H(+). (2) L-homoserine + NADP(+) = L-aspartate 4-semialdehyde + NADPH + H(+)
- MET2, Homoserine O-acetyltransferase (COG2021; EC 2.3.1.31): HQRW_RS14025 (WP_014557109.1, 402 aa)
  L-homoserine + acetyl-CoA = O-acetyl-L-homoserine + CoA
- MET17, O-acetylhomoserine sulfhydrylase (COG2873; EC 2.5.1.49): HQRW_RS13420 (WP_014557012.1, 432 aa), HQRW_RS14020 (WP_014557108.1, 471 aa)
  O-acetyl-L-homoserine + methanethiol = L-methionine + acetate + H(+)
- MetE, Methionine synthase II (cobalamin-independent) (COG0620; EC 2.1.1.14): HQRW_RS06600 (WP_014555975.1, 766 aa), HQRW_RS10170 (WP_049892302.1, 356 aa), HQRW_RS10175 (WP_014556519.1, 364 aa)
  5-methyltetrahydropteroyltri-L-glutamate + L-homocysteine = tetrahydropteroyltri-L-glutamate + L-methionine
- MetK2, Archaeal S-adenosylmethionine synthetase (COG1812; EC 2.5.1.6): HQRW_RS08450 (WP_014556255.1, 401 aa)
  L-methionine + ATP + H2O = S-adenosyl-L-methionine + phosphate + diphosphate
Not found in this genome: MetA (COG1897), MetC (COG0626), MetH1 (COG0646), MetH2 (COG1410), MetK (COG0192)
